Organism: Mycolicibacterium chlorophenolicum. Proteins placed by automatic annotation (unreviewed entries).

Member: phosphoenolpyruvate guanylyltransferase (EC 2.7.7.105). Genes: cofC_1 (MCHLDSM_02495, A0A0J6WA98)
  phosphoenolpyruvate + GTP + H(+) = enolpyruvoyl-2-diphospho-5'-guanosine + diphosphate [RHEA:30519]

Pathway: coenzyme F420 biosynthesis (cofactor biosynthesis) in Mycolicibacterium chlorophenolicum.
